[provisional:chad] itgb2
Organism: Xenopus tropicalis

Ligands in cell-cell communication lists:
1. XB5838993: listed by ConnectomeDB2025; inferred from the human pair; PMID 14530377